AMP biosynthesis via de novo pathway in Asticcacaulis benevestitus DSM 16100 = ATCC BAA-896

Class: Purine metabolism. Proteins placed by automatic annotation (unreviewed entries).

Sub-pathway: AMP from IMP
Step 1 of 2: adenylosuccinate synthase (EC 6.3.4.4). Genes: purA (ABENE_18710, V4PEG0)
  IMP + L-aspartate + GTP = N(6)-(1,2-dicarboxyethyl)-AMP + GDP + phosphate + 2 H(+) [RHEA:15753]
Step 2 of 2: adenylosuccinate lyase (EC 4.3.2.2). Genes: ABENE_03755 (V4RRJ3)
  (2S)-2-[5-amino-1-(5-phospho-beta-D-ribosyl)imidazole-4-carboxamido]succinate = 5-amino-1-(5-phospho-beta-D-ribosyl)imidazole-4-carboxamide + fumarate [RHEA:23920]
  N(6)-(1,2-dicarboxyethyl)-AMP = fumarate + AMP [RHEA:16853]
